Acarbose and validamycin biosynthesis - Acidithiobacillus ferrooxidans ATCC 53993
KEGG pathway afe00525
Organism: Acidithiobacillus ferrooxidans ATCC 53993 (Prokaryotes > Bacteria > other Pseudomonadota > Acidithiobacillus)
The steps and any description are KEGG's general ones. This genome's genes are matched to them by orthology.
Class: Metabolism > Biosynthesis of other secondary metabolites

[Reactions]
* D-Glucose 1-phosphate => dTDP-glucose. dTTP + D-Glucose 1-phosphate <=> Diphosphate + dTDP-glucose (R02328, EC 2.7.7.24). Catalysed by glucose-1-phosphate thymidylyltransferase: Lferr_2893.
* dTDP-glucose => dTDP-4-oxo-6-deoxy-D-glucose. dTDP-glucose <=> dTDP-4-oxo-6-deoxy-D-glucose + H2O (R06513, EC 4.2.1.46). Catalysed by dTDP-glucose 4,6-dehydratase: Lferr_0602.
